Organism: Desulfotalea psychrophila LSv54. Proteins placed by automatic annotation (unreviewed entries).

Other members. Genes: DP1016 (Q6APH9)

Pathway: methylamine degradation (one-carbon metabolism) in Desulfotalea psychrophila LSv54.
